23S rRNA modification in Arcanobacterium haemolyticum DSM 20595

Genome GCF_000092365.1 (Actinomycetota); 2 of 12 orthologous groups present.

- RlmN, 23S rRNA A2503 and tRNA A37 adenine C2-methylase RlmN (COG0820; EC 2.1.1.192): ARCH_RS03065 (WP_013169837.1, 426 aa)
  (1) adenosine(2503) in 23S rRNA + 2 reduced [2Fe-2S]-[ferredoxin] + 2 S-adenosyl-L-methionine = 2-methyladenosine(2503) in 23S rRNA + 5'-deoxyadenosine + L-methionine + 2 oxidized [2Fe-2S]-[ferredoxin] + S-adenosyl-L-homocysteine. (2) adenosine(37) in tRNA + 2 reduced [2Fe-2S]-[ferredoxin] + 2 S-adenosyl-L-methionine = 2-methyladenosine(37) in tRNA + 5'-deoxyadenosine + L-methionine + 2 oxidized [2Fe-2S]-[ferredoxin] + S-adenosyl-L-homocysteine
- RluA, 23S rRNA- or tRNA-specific pseudouridine synthase RluA (COG0564; EC 5.4.99.28;EC 5.4.99.29): ARCH_RS03470 (WP_013169915.1, 306 aa), ARCH_RS06600 (WP_013170508.1, 309 aa)
  uridine(32) in tRNA = pseudouridine(32) in tRNA; uridine(746) in 23S rRNA = pseudouridine(746) in 23S rRNA
Not found in this genome: RlmE (COG0293), RlmF (COG3129), RlmH (COG1576), RlmJ (COG2961), RlmK (COG1092), RlmL (COG0116), RlmM (COG2933), RlhA (COG0826), MrnC (COG1939), YhaM (COG3481)
